Glycolysis / Gluconeogenesis in Riemerella columbipharyngis DSM 24015
Subsystem of EMBL GEMs Riemerella columbipharyngis DSM 24015, a genome-scale metabolic model of Riemerella columbipharyngis DSM 24015. It holds 16 reactions and 20 genes.
The model file names no subsystems; reactions are grouped by the subsystem or pathway that their identifiers have in BiGG, VMH, KEGG or MetaCyc, so a group may be only a fragment of its pathway.

- D-Glycerate 2-phosphate <=> H2O + Phosphoenolpyruvate in the cytosol. Enolase (EC 4.2.1.11), encoded by WP_092736591.1.
- ADP + H+ + Phosphoenolpyruvate => ATP + Pyruvate in the cytosol. Pyruvate kinase (EC 2.7.1.40), encoded by WP_092735893.1 or WP_092735895.1.
- CoA + NAD+ + Pyruvate => Acetyl-CoA + CO2 + NADH in the cytosol. Pyruvate dehydrogenase (EC 2.3.1.12), encoded by WP_092735881.1 and WP_092736168.1 and WP_092738045.1 and WP_092738047.1.
- NAD+ + Dihydrolipolprotein => H+ + NADH + Lipoylprotein in the cytosol. Glycine-cleavage complex (EC 1.8.1.4), encoded by WP_092736168.1 or WP_092736198.1.
- ATP + D-Glucose => ADP + D-Glucose 6-phosphate + H+ in the cytosol. Hexokinase (D-glucose:ATP) (EC 2.7.1.2), encoded by WP_092735829.1 or WP_092736545.1.
- D-Glucose 6-phosphate <=> D-Fructose 6-phosphate in the cytosol. Glucose-6-phosphate isomerase (EC 5.3.1.9), encoded by WP_092735518.1.
- ATP + D-Fructose 6-phosphate => ADP + D-Fructose 1,6-bisphosphate + H+ in the cytosol. Phosphofructokinase (EC 2.7.1.11), encoded by WP_092737051.1.
- D-Fructose 1,6-bisphosphate <=> Dihydroxyacetone phosphate + Glyceraldehyde 3-phosphate in the cytosol. Fructose-bisphosphate aldolase (EC 4.1.2.13), encoded by WP_092735537.1.
- Dihydroxyacetone phosphate <=> Glyceraldehyde 3-phosphate in the cytosol. Triose-phosphate isomerase (EC 5.3.1.1), encoded by WP_092735832.1 or WP_092736897.1.
- Glyceraldehyde 3-phosphate + NAD+ + Phosphate <=> 3-Phospho-D-glyceroyl phosphate + H+ + NADH in the cytosol. Glyceraldehyde-3-phosphate dehydrogenase (EC 1.2.1.59), encoded by WP_092735965.1.
- 3-Phospho-D-glycerate + ATP <=> 3-Phospho-D-glyceroyl phosphate + ADP in the cytosol. Phosphoglycerate kinase (EC 2.7.2.3), encoded by WP_092736897.1.
- D-Fructose 1,6-bisphosphate + H2O => D-Fructose 6-phosphate + Phosphate in the cytosol. Fructose-bisphosphatase (EC 3.1.3.11), encoded by WP_092737028.1.
- D-Glycerate 2-phosphate <=> 3-Phospho-D-glycerate in the cytosol. Phosphoglycerate mutase (EC 5.4.2.12), encoded by WP_092735851.1.
- Glycogen + Phosphate => D-Glucose 1-phosphate in the cytosol. Glycogen phosphorylase, no gene assigned.
- ATP + D-Glucose 1-phosphate + H+ => ADPglucose + Diphosphate in the cytosol. Glucose-1-phosphate adenylyltransferase (EC 2.7.7.27), no gene assigned.
- ADPglucose => ADP + Glycogen + H+ in the cytosol. Glycogen synthase (ADPGlc) (EC 2.4.1.21), encoded by WP_092736214.1 or WP_092736975.1.